L-lysine biosynthesis via DAP pathway in [Collinsella] massiliensis

Class: Amino-acid biosynthesis. Proteins placed by automatic annotation (unreviewed entries).

Sub-pathway: (S)-tetrahydrodipicolinate from L-aspartate
Step 1 of 4: aspartate kinase (EC 2.7.2.4). Genes: B5G02_04920 (A0A1Y3Y316)
  L-aspartate + ATP = 4-phospho-L-aspartate + ADP [RHEA:23776]
Step 2 of 4: aspartate-semialdehyde dehydrogenase (EC 1.2.1.11). Genes: asd (B5G02_04925, A0A1Y3XUC3)
  L-aspartate 4-semialdehyde + phosphate + NADP(+) = 4-phospho-L-aspartate + NADPH + H(+) [RHEA:24284]
